Organism: Chlamydomonas reinhardtii
Source: MapMan bin assignment (MapMan 3, JGI v5.5)

Genes assigned to this bin (2):
- CHLRE_09g396650v5 (uncharacterized protein)
- CHLRE_17g699000v5 (uncharacterized protein)

MapMan bin: major CHO metabolism > degradation > acetate metabolism > phosphate acetyltransferase
Identifier: 2.2.1.2
Parent bin: major CHO metabolism > degradation > sucrose
